A KEGG organism pathway
Organism: Helicobacter enhydrae (Prokaryotes > Bacteria > Campylobacterota > Helicobacter)
Projected from a reference pathway through KEGG orthologs, so not all of it need apply to this organism.

## Reaction sequence 1
1. UDP-N-acetyl-alpha-D-glucosamine => UDP-N-acetyl-2-amino-2-deoxy-D-glucuronate. UDP-N-acetyl-alpha-D-glucosamine + 2 NAD+ + H2O <=> UDP-N-acetyl-2-amino-2-deoxy-D-glucuronate + 2 NADH + 2 H+ (R00421, EC 1.1.1.136). Catalysed by UDP-N-acetyl-D-glucosamine/UDP-N-acetyl-D-galactosamine dehydrogenase: BBW65_00425.
2. UDP-N-acetyl-2-amino-2-deoxy-D-glucuronate => UDP-2-acetamido-2-deoxy-alpha-D-ribo-hex-3-uluronate. UDP-N-acetyl-2-amino-2-deoxy-D-glucuronate + NAD+ <=> UDP-2-acetamido-2-deoxy-alpha-D-ribo-hex-3-uluronate + NADH + H+ (R10140, EC 1.1.1.335). Catalysed by UDP-N-acetyl-2-amino-2-deoxyglucuronate dehydrogenase: BBW65_01175.
3. UDP-2-acetamido-2-deoxy-alpha-D-ribo-hex-3-uluronate => UDP-2-acetamido-3-amino-2,3-dideoxy-alpha-D-glucuronate. UDP-2-acetamido-2-deoxy-alpha-D-ribo-hex-3-uluronate + L-Glutamate <=> UDP-2-acetamido-3-amino-2,3-dideoxy-alpha-D-glucuronate + 2-Oxoglutarate (R10141, EC 2.6.1.98). Catalysed by UDP-2-acetamido-2-deoxy-ribo-hexuluronate aminotransferase: BBW65_00835.
4. UDP-2-acetamido-3-amino-2,3-dideoxy-alpha-D-glucuronate => UDP-2,3-diacetamido-2,3-dideoxy-alpha-D-glucuronate. Acetyl-CoA + UDP-2-acetamido-3-amino-2,3-dideoxy-alpha-D-glucuronate <=> CoA + UDP-2,3-diacetamido-2,3-dideoxy-alpha-D-glucuronate (R10100, EC 2.3.1.201). Catalysed by UDP-2-acetamido-3-amino-2,3-dideoxy-glucuronate N-acetyltransferase: BBW65_01170.
5. UDP-2,3-diacetamido-2,3-dideoxy-alpha-D-glucuronate <=> UDP-2,3-diacetamido-2,3-dideoxy-alpha-D-mannuronate (R09600, EC 5.1.3.23). Catalysed by UDP-GlcNAc3NAcA epimerase: BBW65_04710.

## Reaction sequence 2
1. GDP-mannose => GDP-4-dehydro-6-deoxy-D-mannose. GDP-mannose <=> GDP-4-dehydro-6-deoxy-D-mannose + H2O (R00888, EC 4.2.1.47). Catalysed by GDPmannose 4,6-dehydratase: BBW65_01210.
2. GDP-4-dehydro-6-deoxy-D-mannose => GDP-L-fucose. GDP-L-fucose + NADP+ <=> GDP-4-dehydro-6-deoxy-D-mannose + NADPH + H+ (R05692, EC 1.1.1.271). Catalysed by GDP-L-fucose synthase: BBW65_01180.

## Reaction sequence 3 (genes listed for only part of it)
1. UDP-N-acetyl-alpha-D-glucosamine => UDP-2-acetamido-2,6-dideoxy-beta-L-arabino-hexos-4-ulose. UDP-N-acetyl-alpha-D-glucosamine <=> UDP-2-acetamido-2,6-dideoxy-beta-L-arabino-hexos-4-ulose + H2O (R09697, EC 4.2.1.115). Catalysed by UDP-N-acetylglucosamine 4,6-dehydratase: BBW65_01145.
2. UDP-2-acetamido-2,6-dideoxy-beta-L-arabino-hexos-4-ulose => UDP-4-amino-4,6-dideoxy-N-acetyl-beta-L-altrosamine. UDP-4-amino-4,6-dideoxy-N-acetyl-beta-L-altrosamine + 2-Oxoglutarate <=> UDP-2-acetamido-2,6-dideoxy-beta-L-arabino-hexos-4-ulose + L-Glutamate (R09825, EC 2.6.1.92). Catalysed by UDP-4-amino-4,6-dideoxy-L-N-acetyl-beta-L-altrosamine transaminase: BBW65_06955.
3. UDP-4-amino-4,6-dideoxy-N-acetyl-beta-L-altrosamine => UDP-2,4-bis(acetamido)-2,4,6-trideoxy-beta-L-altropyranose. Reaction R09842. No gene is listed for this step.
4. UDP-2,4-bis(acetamido)-2,4,6-trideoxy-beta-L-altropyranose => 2,4-Bis(acetamido)-2,4,6-trideoxy-beta-L-altropyranose. UDP-2,4-bis(acetamido)-2,4,6-trideoxy-beta-L-altropyranose + H2O <=> 2,4-Bis(acetamido)-2,4,6-trideoxy-beta-L-altropyranose + UDP (R09834, EC 3.6.1.57). Catalysed by UDP-2,4-diacetamido-2,4,6-trideoxy-beta-L-altropyranose hydrolase: BBW65_02935.
5. 2,4-Bis(acetamido)-2,4,6-trideoxy-beta-L-altropyranose => Pseudaminic acid. 2,4-Bis(acetamido)-2,4,6-trideoxy-beta-L-altropyranose + Phosphoenolpyruvate + H2O <=> Pseudaminic acid + Orthophosphate (R09841, EC 2.5.1.97). Catalysed by pseudaminic acid synthase: BBW65_06570.
6. Pseudaminic acid => CMP-pseudaminic acid. Pseudaminic acid + CTP <=> CMP-pseudaminic acid + Diphosphate (R09843, EC 2.7.7.81). Catalysed by pseudaminic acid cytidylyltransferase: BBW65_02930.

## Reaction sequence 4 (genes listed for only part of it)
1. D-Fructose 6-phosphate => D-Mannose 6-phosphate. Reaction R00772. No gene is listed for this step.
2. D-Mannose 6-phosphate <=> D-Mannose 1-phosphate (R01818, EC 5.4.2.8). Catalysed by phosphomannomutase / phosphoglucomutase: BBW65_02110.
3. D-Mannose 1-phosphate <=> GDP-mannose. GTP + D-Mannose 1-phosphate <=> Diphosphate + GDP-mannose (R00885, EC 2.7.7.13). Catalysed by mannose-1-phosphate guanylyltransferase: BBW65_01220.
4. GDP-mannose => GDP-4-dehydro-6-deoxy-D-mannose. Reaction R00888 (BBW65_01210), as in step 1 of reaction sequence 2.
5. GDP-4-dehydro-6-deoxy-D-mannose => GDP-4-amino-4,6-dideoxy-alpha-D-mannose. GDP-4-amino-4,6-dideoxy-alpha-D-mannose + 2-Oxoglutarate <=> GDP-4-dehydro-6-deoxy-D-mannose + L-Glutamate (R10460, EC 2.6.1.102). Catalysed by perosamine synthetase: BBW65_03935.

## Reaction sequence 5 (genes listed for only part of it)
1. D-Glucose 1-phosphate => dTDP-glucose. dTTP + D-Glucose 1-phosphate <=> Diphosphate + dTDP-glucose (R02328, EC 2.7.7.24). Catalysed by glucose-1-phosphate thymidylyltransferase: BBW65_04075.
2. dTDP-glucose => dTDP-4-oxo-6-deoxy-D-glucose. dTDP-glucose <=> dTDP-4-oxo-6-deoxy-D-glucose + H2O (R06513, EC 4.2.1.46). Catalysed by dTDP-glucose 4,6-dehydratase: BBW65_04080.
3. dTDP-4-oxo-6-deoxy-D-glucose => dTDP-4-dehydro-beta-L-rhamnose. Reaction R06514. No gene is listed for this step.
4. dTDP-4-dehydro-beta-L-rhamnose => dTDP-L-rhamnose. Reaction R02777. No gene is listed for this step.

## Reaction sequence 6 (genes listed for only part of it)
1. UDP-N-acetyl-alpha-D-glucosamine => N-Acetyl-D-mannosamine. UDP-N-acetyl-alpha-D-glucosamine + H2O <=> N-Acetyl-D-mannosamine + UDP (R00414, EC 3.2.1.183). Catalysed by UDP-N-acetylglucosamine 2-epimerase (hydrolysing): BBW65_04555.
2. N-Acetyl-D-mannosamine => N-Acetylneuraminate. N-Acetylneuraminate + Orthophosphate <=> N-Acetyl-D-mannosamine + Phosphoenolpyruvate + H2O (R01804, EC 2.5.1.56). Catalysed by N-acetylneuraminate synthase: BBW65_04560.
3. N-Acetylneuraminate <=> CMP-N-acetylneuraminate. Reaction R01117. No gene is listed for this step.

## Further reactions
UDP-glucose => UDP-glucuronate. UDP-glucose + H2O + 2 NAD+ <=> UDP-glucuronate + 2 NADH + 2 H+ (R00286, EC 1.1.1.22). Catalysed by UDPglucose 6-dehydrogenase: BBW65_04090.
N-Acetyl-D-mannosamine 6-phosphate <=> N-Acetylneuraminate 9-phosphate. N-Acetylneuraminate 9-phosphate + Orthophosphate <=> N-Acetyl-D-mannosamine 6-phosphate + Phosphoenolpyruvate + H2O (R04435, EC 2.5.1.56). Catalysed by N-acetylneuraminate synthase: BBW65_04560.
UDP-N-acetyl-D-galactosamine => UDP-N-acetyl-D-galactosaminuronic acid. UDP-N-acetyl-D-galactosamine + 2 NAD+ + H2O <=> UDP-N-acetyl-D-galactosaminuronic acid + 2 NADH + 2 H+ (R06894, EC 1.1.1.-). Catalysed by UDP-N-acetyl-D-glucosamine/UDP-N-acetyl-D-galactosamine dehydrogenase: BBW65_00425.
D-Glucose 1-phosphate <=> UDP-glucose. UTP + D-Glucose 1-phosphate <=> Diphosphate + UDP-glucose (R00289, EC 2.7.7.9). Catalysed by UTP--glucose-1-phosphate uridylyltransferase: BBW65_06360.
N-Acetyl-alpha-D-glucosamine 1-phosphate => UDP-N-acetyl-alpha-D-glucosamine. UTP + N-Acetyl-alpha-D-glucosamine 1-phosphate <=> Diphosphate + UDP-N-acetyl-alpha-D-glucosamine (R00416, EC 2.7.7.23). Catalysed by bifunctional UDP-N-acetylglucosamine pyrophosphorylase / glucosamine-1-phosphate N-acetyltransferase: BBW65_06245.

## Other genes on the map
BBW65_00170: UDP-glucose 4-epimerase GalE [K01784; EC 5.1.3.2]

Name of this pathway: O-Antigen nucleotide sugar biosynthesis - Helicobacter enhydrae
KEGG pathway het00541
Class: Metabolism > Glycan biosynthesis and metabolism

## Modules complete in this genome
CMP-KDO biosynthesis, ribulose-5P => CMP-KDO (M00063)
ADP-LDmanHep biosynthesis, sedoheptulose-7P => ADP-LDmanHep (M00064)
GDP-L-Fuc biosynthesis, GDP-Man => GDP-L-Fuc (M01016)
UDP-ManNAc3NAcA biosynthesis, UDP-GlcNAc => UDP-ManNAc3NAcA (M01035)
